Organism: Jatropha curcas

Inferred computationally, by protein orthology, from the curated rice pathway; names of forms and residue numbers follow that pathway's proteins.

Steps:

Reaction 1: syn-copalyl diphosphate->stemar-13-ene
Inputs: syn-copalyl diphosphate
Outputs: stemar-13-ene
Location: plastid stroma
Catalysed by: Homologues of ent-sandaracopimaradiene synthase (LOC_OS12G30824.1)
Where:
  syn-copalyl diphosphate = 5alpha,9beta,10alpha-labda-8(20),13-dien-15-yl diphosphate
  Homologues of ent-sandaracopimaradiene synthase (LOC_OS12G30824.1) = any of JcCA0317641.10, JcCA0012181.10

Genes (2): JcCA0012181.10, JcCA0317641.10

These steps make up the pathway: Oryzalexin S biosynthesis
Plant Reactome R-JCU-1119521; GO: diterpene phytoalexin biosynthetic process (GO:0051502)

Part of: Secondary metabolism